# Antifolate resistance - Callithrix jacchus (white-tufted-ear marmoset)
KEGG pathway cjc01523
Organism: Callithrix jacchus (white-tufted-ear marmoset) (Eukaryotes > Animals > Mammals > Primates)
The steps and any description are KEGG's general ones. This genome's genes are matched to them by orthology.
Class: Human Diseases > Drug resistance: antineoplastic

Interactions and regulation (reference wiring, genes placed by orthology):
* BGC 945 inhibits TYMS.
* Plevitrexed (INN) inhibits TYMS.
* Talotrexin ammonium (USAN) inhibits DHFR2 group (DHFR2, DHFR, 100406030 [DHFR], 100407633 [DHFR]).
* Trimetrexate (USAN/INN) inhibits DHFR2 group.
* IKBKB/IKBKG indirectly activates NFKB1/RELA.
* NFKB1/RELA induces expression of TNF, IL1B and IL6.

Genes:
* 100406030: dihydrofolate reductase-like [K00287; EC 1.5.1.3]
* 100407633: dihydrofolate reductase [K00287; EC 1.5.1.3]
* DHFR2 (100896506): dihydrofolate reductase 2, mitochondrial [K00287; EC 1.5.1.3]
* DHFR (108587671): dihydrofolate reductase isoform X1 [K00287; EC 1.5.1.3]
* MTR (100407279): methionine synthase isoform X1 [K00548; EC 2.1.1.13]
* TYMS (100389475): thymidylate synthase [K00560; EC 2.1.1.45]
* SHMT1 (100394364): serine hydroxymethyltransferase, cytosolic isoform X4 [K00600; EC 2.1.2.1]
* SHMT2 (100398260): serine hydroxymethyltransferase, mitochondrial isoform X1 [K00600; EC 2.1.2.1]
* 100395504: bifunctional purine biosynthesis protein ATIC-like [K00602; EC 2.1.2.3, 3.5.4.10]
* ATIC (100405612): bifunctional purine biosynthesis protein ATIC isoform X1 [K00602; EC 2.1.2.3, 3.5.4.10]
* GGH (100415059): gamma-glutamyl hydrolase isoform X1 [K01307; EC 3.4.19.9]
* FPGS (100399861): folylpolyglutamate synthase, mitochondrial isoform X2 [K01930; EC 6.3.2.17]
* NFKB1 (100415321): nuclear factor NF-kappa-B p105 subunit isoform X1 [K02580]
* TNF (100397484): tumor necrosis factor [K03156]
* IL1B (100406769): interleukin-1 beta isoform X1 [K04519]
* RELA (100388493): transcription factor p65 isoform X1 [K04735]
* IL6 (100393440): interleukin-6 precursor [K05405]
* ABCC1 (100391747): multidrug resistance-associated protein 1 isoform X1 [K05665; EC 7.6.2.3]
* ABCC2 (100411692): ATP-binding cassette sub-family C member 2 isoform X1 [K05666]
* ABCC3 (100414756): ATP-binding cassette sub-family C member 3 isoform X1 [K05667]
* ABCC5 (100414819): ATP-binding cassette, subfamily C (CFTR/MRP), member 5 [K05668]
* ABCC4 (100391624): ATP-binding cassette sub-family C member 4 isoform X2 [K05673]
* ABCG2 (100411493): broad substrate specificity ATP-binding cassette transporter ABCG2 [K05681]
* IKBKB (100393096): inhibitor of nuclear factor kappa-B kinase subunit beta isoform X2 [K07209; EC 2.7.11.10]
* IKBKG (100390258): NF-kappa-B essential modulator isoform X1 [K07210]
* GART (100412337): trifunctional purine biosynthetic protein adenosine-3 isoform X1 [K11787; EC 6.3.4.13, 2.1.2.2, 6.3.3.1]
* FOLR3 (100397175): folate receptor gamma [K13649]
* FOLR2 (100411452): folate receptor beta isoform X1 [K13649]
* FOLR1 (100411818): folate receptor alpha [K13649]
* SLC19A1 (100407653): solute carrier family 19 (folate transporter), member 1 [K14609]
* SLC46A1 (100411886): MFS transporter, PCFT/HCP family, solute carrier family 46 (folate transporter), member 1 [K14613]
* MTHFR (100391000): methylenetetrahydrofolate reductase (NADPH) isoform X1 [K25004; EC 1.5.1.53]
